Organism: Brachypodium distachyon
Source: MapMan bin assignment (PLAZA 5.0)

Genes assigned to this bin (1):
- LOC100832565 (uncharacterized LOC100832565)

MapMan bin: Cellular respiration > oxidative phosphorylation > ATP synthase complex > assembly > chaperone (ATP11)
Identifier: 2.4.6.3.2
Parent bin: Cellular respiration > oxidative phosphorylation > ATP synthase complex > assembly
